Organism: Fodinibius salipaludis. Proteins placed by automatic annotation (unreviewed entries).

Sub-pathway: (S)-lactate from pyruvate
Step 1 of 1: L-lactate dehydrogenase (EC 1.1.1.27). Genes: ldh (CK503_15295, A0A2A2G7C7)
  (S)-lactate + NAD(+) = pyruvate + NADH + H(+) [RHEA:23444]

Pathway: pyruvate fermentation to lactate (fermentation) in Fodinibius salipaludis.
